Ubiquinone and other terpenoid-quinone biosynthesis in Schaalia turicensis
Subsystem of 131111.13 (emmamglass/PATHGENN), a genome-scale metabolic model of Schaalia turicensis. It holds 14 reactions and 13 genes.
The model file names no subsystems; reactions are grouped by the subsystem or pathway that their identifiers have in BiGG, VMH, KEGG or MetaCyc, so a group may be only a fragment of its pathway.
Identifiers like sap:Sulac_2345 are KEGG genes, often of other species, which seem to stand in for this genome's matching genes.

1. R08774 (rxn15783_c), EC 2.1.1.201
   2-Polyprenyl-6-methoxy-1,4-benzoquinone + S-Adenosyl-L-methionine <-> 2-Polyprenyl-3-methyl-6-methoxy-1,4-benzoquinone + S-Adenosyl-homocysteine + H+  (cytosol)
   Genes: sap:Sulac_2345 or soo:FBF35_01885

2. S-Adenosyl-L-Methione:Demethylmenaquinone Methyltransferase (rxn06831_c), EC 2.1.1.163
   2dmmq7 + S-Adenosyl-L-methionine <-> mql7 + S-Adenosyl-homocysteine + H+  (cytosol)
   Genes: sap:Sulac_2345 or soo:FBF35_01885

3. S-adenosyl-L-methione:demethylmenaquinol methyltransferase (rxn16584_c), EC 2.1.1.163
   Demethylmenaquinol + S-Adenosyl-L-methionine <-> Menaquinol + S-Adenosyl-homocysteine + H+  (cytosol)
   Genes: sap:Sulac_2345 or soo:FBF35_01885

4. Nadh:Menaquinone Oxidoreductase (rxn11156_c), EC 1.6.5.2
   NADH + H+ + mql7 <-> NAD + Menaquinol  (cytosol)
   Genes: dat:HRM2_16600 or fki:FK004_05220

5. rxn03397_c, EC 2.1.1.201
   2-Octaprenyl-6-methoxy-1,4-benzoquinone + S-Adenosyl-L-methionine -> 2-Octaprenyl-3-methyl-6-methoxy-1,4-benzoquinone + S-Adenosyl-homocysteine + H+  (cytosol)
   Genes: sap:Sulac_2345 or soo:FBF35_01885

6. Tyrosine Transaminase (rxn37937_c), EC 2.6.1.1, 2.6.1.5, 2.6.1.57
   L-Tyrosine + 2-Oxoglutarate <-> L-Glutamate + p-hydroxyphenylpyruvate  (cytosol)
   Genes: soo:FBF35_02155 or cfl:Cfla_1613

7. (1R,6R)-6-hydroxy-2-succinylcyclohexa-2,4-diene-1-carboxylate hydrolyase (2-succinylbenzoate-forming) (rxn20471_c), EC 4.2.1.113
   SHCHC -> Succinylbenzoate + H2O  (cytosol)
   Genes: soo:FBF35_01865

8. O-Succinylbenzoate:CoA ligase (AMP-forming) (rxn02831_c), EC 6.2.1.26
   Succinylbenzoate + ATP + CoA -> Succinylbenzoyl-CoA + PPi + AMP + H+  (cytosol)
   Genes: amy:ADJ76_06280

9. Naphthoate Synthase (rxn32673_c), EC 4.1.3.36
   Succinylbenzoyl-CoA + H+ <-> 1,4-Dihydroxy-2-naphthoyl-CoA + H2O  (cytosol)
   Genes: soo:FBF35_01860

10. 1,4-dihydroxy-2-naphthoyl-CoA hydrolase (rxn25494_c), EC 3.1.2.28
   H2O + 1,4-Dihydroxy-2-naphthoyl-CoA -> CoA + H+ + 1-4-Dihydroxy-2-naphthoate  (cytosol)
   Genes: amy:ADJ76_02895

11. rxn04673 (rxn04673_c), EC 2.5.1.-
   1-4-Dihydroxy-2-naphthoate + Phytyl diphosphate -> Demethylphylloquinone + CO2 + PPi + 2 H+  (cytosol)
   Genes: soo:FBF35_01810

12. rxn04674 (rxn04674_c), EC 2.1.1.163
   Demethylphylloquinone + S-Adenosyl-L-methionine -> Vitamin K1 + S-Adenosyl-homocysteine + H+  (cytosol)
   Genes: sap:Sulac_2345 or soo:FBF35_01885

13. Menf (rxn19940_c), EC 5.4.4.2, 5.4.99.6
   Chorismate <-> Isochorismate  (cytosol)
   Genes: soo:FBF35_01880

14. Sephchc Synthase (rxn17648_c), EC 2.2.1.9
   Isochorismate + 2-Oxoglutarate + H+ -> 2-Succinyl-5-enolpyruvyl-6-hydroxy-3-cyclohexene-1-carboxylate + CO2  (cytosol)
   Genes: soo:FBF35_01870

Genes: sap:Sulac_2345, soo:FBF35_01885, soo:FBF35_01860, soo:FBF35_02155, cfl:Cfla_1613, dat:HRM2_16600, fki:FK004_05220, soo:FBF35_01865, soo:FBF35_01810, soo:FBF35_01870, amy:ADJ76_02895, amy:ADJ76_06280, soo:FBF35_01880